Pathway: Ubiquinone and other terpenoid-quinone biosynthesis - Bacillus mycoides WSBC 10204
KEGG pathway bww00130
Organism: Bacillus mycoides WSBC 10204 (Prokaryotes > Bacteria > Bacilli > Bacillus)
Projected from a reference pathway through KEGG orthologs, so not all of it need apply to this organism.
Class: Metabolism > Metabolism of cofactors and vitamins

[Menaquinone biosynthesis, chorismate (+ polyprenyl-PP) => menaquinol (module M00116, complete in this genome)]
Step 1: Chorismate <=> Isochorismate (R01717, EC 5.4.4.2). Catalysed by isochorismate synthase: bacC (bwei_2666); menaquinone-specific isochorismate synthase: menF (bwei_0025).
Step 2: Isochorismate => 2-Succinyl-5-enolpyruvyl-6-hydroxy-3-cyclohexene-1-carboxylate. Isochorismate + 2-Oxoglutarate <=> 2-Succinyl-5-enolpyruvyl-6-hydroxy-3-cyclohexene-1-carboxylate + CO2 (R08165, EC 2.2.1.9). Catalysed by 2-succinyl-5-enolpyruvyl-6-hydroxy-3-cyclohexene-1-carboxylate synthase: menD (bwei_0026).
Step 3: 2-Succinyl-5-enolpyruvyl-6-hydroxy-3-cyclohexene-1-carboxylate => (1R,6R)-6-Hydroxy-2-succinylcyclohexa-2,4-diene-1-carboxylate. 2-Succinyl-5-enolpyruvyl-6-hydroxy-3-cyclohexene-1-carboxylate <=> (1R,6R)-6-Hydroxy-2-succinylcyclohexa-2,4-diene-1-carboxylate + Pyruvate (R08166, EC 4.2.99.20). Catalysed by 2-succinyl-6-hydroxy-2,4-cyclohexadiene-1-carboxylate synthase: menH (bwei_0027).
Step 4: (1R,6R)-6-Hydroxy-2-succinylcyclohexa-2,4-diene-1-carboxylate => 2-Succinylbenzoate. 2-Succinylbenzoate + H2O <=> (1R,6R)-6-Hydroxy-2-succinylcyclohexa-2,4-diene-1-carboxylate (R04031, EC 4.2.1.113). Catalysed by o-succinylbenzoate synthase: menC (bwei_0030).
Step 5: 2-Succinylbenzoate => 2-Succinylbenzoyl-CoA. ATP + 2-Succinylbenzoate + CoA <=> AMP + Diphosphate + 2-Succinylbenzoyl-CoA (R04030, EC 6.2.1.26). Catalysed by o-succinylbenzoate---CoA ligase: menE (bwei_0029).
Step 6: 2-Succinylbenzoyl-CoA <=> 1,4-Dihydroxy-2-naphthoyl-CoA. 2-Succinylbenzoyl-CoA <=> 1,4-Dihydroxy-2-naphthoyl-CoA + H2O (R07263, EC 4.1.3.36). Catalysed by naphthoate synthase: menB (bwei_0028).
Step 7: 1,4-Dihydroxy-2-naphthoyl-CoA => 1,4-Dihydroxy-2-naphthoate. 1,4-Dihydroxy-2-naphthoyl-CoA + H2O <=> 1,4-Dihydroxy-2-naphthoate + CoA (R07262, EC 3.1.2.28). Catalysed by 1,4-dihydroxy-2-naphthoyl-CoA hydrolase: comA2 (bwei_4852).
Step 8: 1,4-Dihydroxy-2-naphthoate + all-trans-Polyprenyl diphosphate => Demethylmenaquinol. all-trans-Polyprenyl diphosphate + 1,4-Dihydroxy-2-naphthoate <=> Demethylmenaquinol + Diphosphate + CO2 (R10757, EC 2.5.1.74). Catalysed by 1,4-dihydroxy-2-naphthoate polyprenyltransferase: menA (bwei_0024), bwei_1872.
Step 9: Demethylmenaquinol => Menaquinol. Demethylmenaquinol + S-Adenosyl-L-methionine <=> Menaquinol + S-Adenosyl-L-homocysteine (R09736, EC 2.1.1.163). Catalysed by demethylmenaquinone methyltransferase / 2-methoxy-6-polyprenyl-1,4-benzoquinol methylase: menG (bwei_3479).

[Further reactions]
  2-Methoxy-6-all-trans-polyprenyl-1,4-benzoquinol => 5-Methoxy-2-methyl-3-(all-trans-polyprenyl)benzene-1,4-diol. S-Adenosyl-L-methionine + 2-Methoxy-6-all-trans-polyprenyl-1,4-benzoquinol <=> S-Adenosyl-L-homocysteine + 5-Methoxy-2-methyl-3-(all-trans-polyprenyl)benzene-1,4-diol (R09737, EC 2.1.1.201). Catalysed by demethylmenaquinone methyltransferase / 2-methoxy-6-polyprenyl-1,4-benzoquinol methylase: menG.
  Phylloquinone => Phylloquinol. Phylloquinone + NADH + H+ <=> Phylloquinol + NAD+ (R03816, EC 1.6.5.2). Catalysed by NAD(P)H dehydrogenase (quinone): ydeQ (bwei_1628); NAD(P)H dehydrogenase (quinone): bwei_2351.
  Menaquinone => Menaquinol. Menaquinone + H+ + NADH <=> Menaquinol + NAD+ (R02964, EC 1.6.5.2). Catalysed by NAD(P)H dehydrogenase (quinone): ydeQ; NAD(P)H dehydrogenase (quinone): bwei_2351.
  3-(4-Hydroxyphenyl)pyruvate => Homogentisate. 3-(4-Hydroxyphenyl)pyruvate + Oxygen <=> Homogentisate + CO2 (R02521, EC 1.13.11.27). Catalysed by 4-hydroxyphenylpyruvate dioxygenase: hppD (bwei_5503).
  2-Polyprenyl-6-methoxy-1,4-benzoquinone + S-Adenosyl-L-methionine <=> 2-Polyprenyl-3-methyl-6-methoxy-1,4-benzoquinone + S-Adenosyl-L-homocysteine (R08774). Catalysed by demethylmenaquinone methyltransferase / 2-methoxy-6-polyprenyl-1,4-benzoquinol methylase: menG.

[Modules complete in this genome]
  Menaquinone biosynthesis, chorismate (+ polyprenyl-PP) => menaquinol (M00116)
